Pyridoxal 5'-phosphate salvage in Ruegeria meonggei

Class: Cofactor metabolism. Proteins placed by automatic annotation (unreviewed entries).

Sub-pathway: pyridoxal 5'-phosphate from pyridoxine 5'-phosphate
Step 1 of 1: pyridoxal 5'-phosphate synthase (EC 1.4.3.5). Genes: pdxH (RUM8411_00062, A0A1X6Y410)
  pyridoxine 5'-phosphate + O2 = pyridoxal 5'-phosphate + H2O2 [RHEA:15149]
  pyridoxamine 5'-phosphate + O2 + H2O = pyridoxal 5'-phosphate + H2O2 + NH4(+) [RHEA:15817]
